Organism: Homo sapiens

Components:
1. GTPBP6 (GTP-binding protein 6, UniProt O43824)
2. DECR1 (2,4-dienoyl-CoA reductase [(3E)-enoyl-CoA-producing], mitochondrial, UniProt Q16698)
3. TRMT10C (tRNA methyltransferase 10 homolog C, UniProt Q7L0Y3)
4. HSD17B10 (3-hydroxyacyl-CoA dehydrogenase type-2, UniProt Q99714)
5. ELAC2 (Zinc phosphodiesterase ELAC protein 2, UniProt Q9BQ52)
6. SLC35B3 (Adenosine 3'-phospho 5'-phosphosulfate transporter 2, UniProt Q9H1N7)

hu.MAP: huMAP3_00934.1
Evidence: machine learning method evidence used in automatic assertion (ECO:0008004)

Complex: Predicted complex DECR1-ELAC2-GTPBP6-HSD17B10 and others
Complex Portal accession: CPX-10584